Organism: Mus musculus (translated from human by orthology)
Evidence: text mining, prediction, high-throughput screens or automatic expansion of pathway diagrams; not curated as such by hand

Text-mined or predicted regulation:
1. Kmt2a (Histone-lysine N-methyltransferase 2A) induces transcription of [this gene product] [ExTRI; PMID 22174154]
2. Rara (Retinoic acid receptor alpha) induces transcription of [this gene product] [ExTRI, RegNetwork, TRED, DoRothEA confidence D; PMID 11566180]
3. Transcription factors without a cited paper, each regulates transcription of [this gene product]: Ar [RegNetwork, TRED, DoRothEA confidence D]; Batf [ENCODE-proximal]; Bcl11a, Bhlhe40, Ebf1, Pax5, Usf2, Znf207 [ReMap, DoRothEA confidence D]; Cebpa, Ctcf, Egr1, Foxa1, Hnf4a, Runx1, Stat1, Tfap2c [PAZAR, DoRothEA confidence D]; Ep300, Pou5f1 [ENCODE-distal]; Esr1 [ENCODE-proximal, HOCOMOCO, JASPAR, PAZAR, DoRothEA confidence C]; Fos [HOCOMOCO, PAZAR, DoRothEA confidence C]; Mef2c [ARACNe-GTEx, ReMap, DoRothEA confidence C]; Srf [ARACNe-GTEx, HOCOMOCO, JASPAR, ReMap, DoRothEA confidence B]

Target: Asb2
Identifier: Q8K0L0
Protein name: Ankyrin repeat and SOCS box protein 2